# Protein homeostasis > ubiquitin-proteasome system > ubiquitin-fold protein conjugation > ubiquitin conjugation (ubiquitylation) > ubiquitin-ligase E3 activities > RING-domain E3 ligase activities > RING-C2-class E3 ligase

Organism: Actinidia chinensis
Source: MapMan bin assignment (PLAZA 5.0)

Genes assigned to this bin (4):
- Actinidia04952
- Actinidia19071
- Actinidia34966
- Actinidia37690

Identifier: 19.2.2.1.4.3.1
Parent bin: Protein homeostasis > ubiquitin-proteasome system > ubiquitin-fold protein conjugation > ubiquitin conjugation (ubiquitylation) > ubiquitin-ligase E3 activities > RING-domain E3 ligase activities
